Cellular respiration > oxidative phosphorylation > alternative NAD(P)H dehydrogenase activities > mitochondrial uncoupling protein (PUMP)
Saccharum spontaneum, MapMan bin assignment (PLAZA 5.0)

Identifier: 2.4.2.3
Parent bin: Cellular respiration > oxidative phosphorylation > alternative NAD(P)H dehydrogenase activities

Genes assigned to this bin (4):
Sspon.05G0015480-1A Sspon.05G0015480-2D Sspon.06G0027850-2C Sspon.06G0027850-3D
